Lysine metabolism in Morganella morganii FDAARGOS 172
Subsystem of AGORA2 Morganella morganii FDAARGOS 172, a genome-scale metabolic model of Morganella morganii FDAARGOS 172, version 2.01. It holds 8 reactions and 7 genes.
Reactions are grouped by the subsystem they have in other AGORA2 strains.

reaction | equation | compartment | EC | gene rule | PMID
N-acetyl-L,L-diaminopimelate deacetylase | Water + N6-Acetyl-LL-2,6-diaminoheptanedioate <-> LL-2,6-Diaminoheptanedioate + Acetate | cytoplasm | 3.5.1.47 | Morganella_morganii_FDAARGOS_172__.RAST.CDS.3188 | -
diaminopimelate epimerase | LL-2,6-Diaminoheptanedioate <-> meso-2,6-Diaminoheptanedioate | cytoplasm | 5.1.1.7 | Morganella_morganii_FDAARGOS_172__.RAST.CDS.3064 | -
diaminopimelate decarboxylase | meso-2,6-Diaminoheptanedioate + proton -> Carbon dioxide + L-lysine | cytoplasm | 4.1.1.20 | Morganella_morganii_FDAARGOS_172__.RAST.CDS.292 | -
Lysine 2,3-aminomutase (EC 5.4.3.2) | L-lysine <-> (3S)-3,6-Diaminohexanoate | cytoplasm | 5.4.3.2 | Morganella_morganii_FDAARGOS_172__.RAST.CDS.2769 | -
L-2-Amino-6-oxopimelate conversion to 2,3,4,5-Tetrahydrodipicolinate (spontaneous) | L-2-Amino-6-oxopimelate -> Water + proton + 2,3,4,5-Tetrahydrodipicolinate | cytoplasm | - | - | -
tetrahydrodipicolinate succinylase | Water + Succinyl-CoA + 2,3,4,5-Tetrahydrodipicolinate -> Coenzyme A + N-Succinyl-2-L-amino-6-oxoheptanedioate | cytoplasm | 2.3.1.117 | Morganella_morganii_FDAARGOS_172__.RAST.CDS.3847 | -
succinyldiaminopimelate transaminase | 2-Oxoglutarate + N-Succinyl-LL-2,6-diaminoheptanedioate <-> L-glutamate + N-Succinyl-2-L-amino-6-oxoheptanedioate | cytoplasm | 2.6.1.17 | Morganella_morganii_FDAARGOS_172__.RAST.CDS.3511 | -
succinyl-diaminopimelate desuccinylase | Water + N-Succinyl-LL-2,6-diaminoheptanedioate -> LL-2,6-Diaminoheptanedioate + Succinate | cytoplasm | 3.5.1.18 | Morganella_morganii_FDAARGOS_172__.RAST.CDS.1708 | -